Pathway: Choline metabolism in cancer - Rhinolophus hipposideros (lesser horseshoe bat)
KEGG pathway rhii05231
Organism: Rhinolophus hipposideros (lesser horseshoe bat) (Eukaryotes > Animals > Mammals > Chiroptera)
Derived from the reference map by orthology, which does not show that the pathway is active here.
Only part of this genome's gene assignments is listed here.
Class: Human Diseases > Cancer: overview

Abnormal choline metabolism is emerging as a metabolic hallmark that is associated with oncogenesis and tumour progression. Following transformation, oncogenic signalling via pathways such as the RAS and PI3K-AKT pathways, and transcription factors associated with oncogenesis such as hypoxia-inducible factor 1 (HIF1) mediate overexpression and activation of choline cycle enzymes, which causes increased levels of choline-containing precursors and breakdown products of membrane phospholipids. These products of choline phospholipid metabolism, such as phosphocholine (PCho), diacylglycerol (DAG) and phosphatidic acid, may function as second messengers that are essential for the mitogenic activity of growth factors, particularly in the activation of the ras-raf-1-MAPK cascade and protein kinase C pathway.

## Interactions and regulation (reference wiring, genes placed by orthology)
- PDGFD/PDGFC activates EGFR/PDGFRA/PDGFRB.
- EGFR/PDGFRA/PDGFRB activates GRB2 and PIK3CA group (PIK3CA, PIK3CD, PIK3CB, PIK3R1, PIK3R2, LOC308500685).
- GRB2 activates SOS2/SOS1.
- SOS2/SOS1 activates NRAS.
- NRAS activates RAF1 and RALGDS.
- NRAS indirectly activates PLD2/PLD1 and PLCG1.
- RAF1 indirectly activates PLD2/PLD1 and CHKB/CHKA.
- RAF1 activates MAP2K2 by phosphorylation.
- MAP2K2 activates MAPK1/MAPK3 by phosphorylation.
- MAPK1/MAPK3 inhibits PCYT1B/PCYT1A by phosphorylation.
- MAPK1/MAPK3 induces expression of PLA2G4A group (PLA2G4A, PLA2G4F, PLA2G4E, PLA2G4D).
- RALGDS activates MAPK9/MAPK10/MAPK8.
- RALGDS indirectly activates PLD2/PLD1 and CHKB/CHKA.
- MAPK9/MAPK10/MAPK8 inhibits PCYT1B/PCYT1A by phosphorylation.
- MAPK9/MAPK10/MAPK8 induces expression of PLA2G4A group.
- PIK3CA group activates Phosphatidylinositol-3,4,5-trisphosphate.
- PIK3CA group indirectly activates CHKB/CHKA and PLD2/PLD1.
- Phosphatidylinositol-3,4,5-trisphosphate activates PDPK1.
- PDPK1 activates AKT2/AKT3/AKT1.
- AKT2/AKT3/AKT1 inhibits TSC1/TSC2 by phosphorylation.
- RHEB activates MTOR.
- MTOR activates RPS6KB1/RPS6KB2 by phosphorylation.
- MTOR inhibits EIF4EBP1 by phosphorylation.
- HIF1A indirectly activates CHKB/CHKA.
- Phosphatidate activates RAF1, MTOR, PIP5K1A/PIP5K1B/PIP5K1C and RAC2.
- RAC2 indirectly activates WASF3.
- PIP5K1A/PIP5K1B/PIP5K1C indirectly activates WAS.
- FOS indirectly activates CHKB/CHKA.
- Diacylglycerol activates PRKCA/PRKCB/PRKCG.

## Genes
- PIP5K1A (308487926): 1-phosphatidylinositol-4-phosphate 5-kinase [K00889; EC 2.7.1.68]
- PIP5K1B (308504965): 1-phosphatidylinositol-4-phosphate 5-kinase [K00889; EC 2.7.1.68]
- PIP5K1C (308509634): 1-phosphatidylinositol-4-phosphate 5-kinase [K00889; EC 2.7.1.68]
- PIK3CA (308489018): phosphatidylinositol-4,5-bisphosphate 3-kinase catalytic subunit alpha/beta/delta [K00922; EC 2.7.1.153]
- PIK3CD (308501275): phosphatidylinositol-4,5-bisphosphate 3-kinase catalytic subunit alpha/beta/delta [K00922; EC 2.7.1.153]
- PIK3CB (308507213): phosphatidylinositol-4,5-bisphosphate 3-kinase catalytic subunit alpha/beta/delta [K00922; EC 2.7.1.153]
- PCYT1B (308495351): choline-phosphate cytidylyltransferase [K00968; EC 2.7.7.15]
- PCYT1A (308509694): choline-phosphate cytidylyltransferase [K00968; EC 2.7.7.15]
- PLPP1 (308499872): phospholipid phosphatase [K01080; EC 3.1.3.4, 3.1.3.113, 3.1.3.114, 3.1.3.115]
- PLPP3 (308501431): phospholipid phosphatase [K01080; EC 3.1.3.4, 3.1.3.113, 3.1.3.114, 3.1.3.115]
- PLPP2 (308509541): phospholipid phosphatase [K01080; EC 3.1.3.4, 3.1.3.113, 3.1.3.114, 3.1.3.115]
- PLD2 (308488179): phospholipase D1/2 [K01115; EC 3.1.4.4]
- PLD1 (308507597): phospholipase D1/2 [K01115; EC 3.1.4.4]
- PLCG1 (308490903): phosphatidylinositol phospholipase C, gamma-1 [K01116; EC 3.1.4.11]
- PIK3R1 (308499960): phosphoinositide-3-kinase regulatory subunit alpha/beta/delta [K02649]
- LOC308500685 (308500685): phosphoinositide-3-kinase regulatory subunit alpha/beta/delta [K02649]
- PIK3R2 (308509166): phosphoinositide-3-kinase regulatory subunit alpha/beta/delta [K02649]
- PRKCA (308488212): classical protein kinase C alpha type [K02677; EC 2.7.11.13]
- SOS2 (308498430): son of sevenless [K03099]
- SOS1 (308505887): son of sevenless [K03099]
- EGFR (308510177): epidermal growth factor receptor [K04361; EC 2.7.10.1]
- PDGFRA (308506297): platelet-derived growth factor receptor alpha [K04363; EC 2.7.10.1]
- GRB2 (308489056): growth factor receptor-bound protein 2 [K04364]
- RAF1 (308507257): RAF proto-oncogene serine/threonine-protein kinase [K04366; EC 2.7.11.1]
- MAP2K2 (308508648): mitogen-activated protein kinase kinase 2 [K04369; EC 2.7.12.2]
- MAPK1 (308492400): mitogen-activated protein kinase 1/3 [K04371; EC 2.7.11.24]
- MAPK3 (308493891): mitogen-activated protein kinase 1/3 [K04371; EC 2.7.11.24]
- FOS (308497349): proto-oncogene protein c-fos [K04379]
- MAPK9 (308491899): mitogen-activated protein kinase 8/9/10 (c-Jun N-terminal kinase) [K04440; EC 2.7.11.24]
- MAPK10 (308493796): mitogen-activated protein kinase 8/9/10 (c-Jun N-terminal kinase) [K04440; EC 2.7.11.24]
- MAPK8 (308508380): mitogen-activated protein kinase 8/9/10 (c-Jun N-terminal kinase) [K04440; EC 2.7.11.24]
- AKT2 (308490466): RAC serine/threonine-protein kinase [K04456; EC 2.7.11.1]
- AKT3 (308493304): RAC serine/threonine-protein kinase [K04456; EC 2.7.11.1]
- AKT1 (308497689): RAC serine/threonine-protein kinase [K04456; EC 2.7.11.1]
- RPS6KB1 (308488818): ribosomal protein S6 kinase beta [K04688; EC 2.7.11.1]
- RPS6KB2 (308504370): ribosomal protein S6 kinase beta [K04688; EC 2.7.11.1]
- PDGFRB (308491704): platelet-derived growth factor receptor beta [K05089; EC 2.7.10.1]
- PDGFD (308503664): platelet derived growth factor C/D [K05450]
- PDGFC (308509594): platelet derived growth factor C/D [K05450]
- WAS (308494901): Wiskott-Aldrich syndrome protein [K05747]
- WASF3 (308496786): WAS protein family, member 3 [K06083]
- PDPK1 (308493415): 3-phosphoinositide dependent protein kinase-1 [K06276; EC 2.7.11.1]
- MTOR (308501156): serine/threonine-protein kinase mTOR [K07203; EC 2.7.11.1]
- EIF4EBP1 (308496951): eukaryotic translation initiation factor 4E binding protein 1 [K07205]
- TSC1 (308504591): tuberous sclerosis 1 [K07206]
- TSC2 (308493419): tuberous sclerosis 2 [K07207]
- RHEB (308493055): Ras homolog enriched in brain [K07208]
- NRAS (308487838): GTPase NRas [K07828]
- RAC2 (308502058): Ras-related C3 botulinum toxin substrate 2 [K07860]
- LOC308496302 (308496302): MFS transporter, OCT family, solute carrier family 22 (organic cation transporter), member 1 [K08198]
- SLC22A2 (308496304): MFS transporter, OCT family, solute carrier family 22 (organic cation transporter), member 2 [K08199]
- HIF1A (308497319): hypoxia-inducible factor 1 alpha [K08268]
- RALGDS (308505144): ral guanine nucleotide dissociation stimulator [K08732]
- CHKB (308502206): choline/ethanolamine kinase [K14156; EC 2.7.1.32, 2.7.1.82]
- CHKA (308503551): choline/ethanolamine kinase [K14156; EC 2.7.1.32, 2.7.1.82]
- PLA2G4A (308487767): cytosolic phospholipase A2 [K16342; EC 3.1.1.4]
- PLA2G4F (308497563): cytosolic phospholipase A2 [K16342; EC 3.1.1.4]
- PLA2G4E (308497718): cytosolic phospholipase A2 [K16342; EC 3.1.1.4]
- PLA2G4D (308498174): cytosolic phospholipase A2 [K16342; EC 3.1.1.4]
- PRKCB (308493456): classical protein kinase C beta type [K19662; EC 2.7.11.13]
- PRKCG (308490169): classical protein kinase C gamma type [K19663; EC 2.7.11.13]
